EMBL GEMs Acetobacter senegalensis 108B: Anaplerotic Reactions
Organism: Acetobacter senegalensis 108B
5 reactions and 5 genes.
The model file names no subsystems; reactions are grouped by the subsystem or pathway that their identifiers have in BiGG, VMH, KEGG or MetaCyc, so a group may be only a fragment of its pathway.

1. Malic enzyme (NAD), EC 1.1.1.39
   L-Malate + Nicotinamide adenine dinucleotide -> CO2 + Nicotinamide adenine dinucleotide - reduced + Pyruvate  (cytosol)
   Genes: ASN_RS06395

2. Inorganic diphosphatase, EC 3.6.1.1
   H2O + Diphosphate -> H+ + 2 Phosphate  (cytosol)
   Genes: ASN_RS15700 or ppa

3. Inorganic triphosphatase, EC 3.6.1.25
   H2O + Inorganic triphosphate -> H+ + Phosphate + Diphosphate  (cytosol)
   Genes: ASN_RS15700

4. Phosphoenolpyruvate carboxylase, EC 4.1.1.31
   CO2 + H2O + Phosphoenolpyruvate -> H+ + Oxaloacetate + Phosphate  (cytosol)
   Genes: ASN_RS14085

5. Phosphoenolpyruvate carboxykinase, EC 4.1.1.49
   ATP + Oxaloacetate -> ADP + CO2 + Phosphoenolpyruvate  (cytosol)
   Genes: pckA

Genes: ASN_RS06395, ASN_RS15700, ppa, ASN_RS14085, pckA